Aliivibrio_sp__A26_bc70__testmultiplegenomes_RAST_fbamodel_SEED_model (TheMEMOLab/SalmonMicrobialGenomeAtlas_SMGA): genome-scale metabolic model of Aliivibrio sp.
File Aliivibrio_sp._A26_bc70__testmultiplegenomes.RAST.fbamodel.sbml in the GitHub repository TheMEMOLab/SalmonMicrobialGenomeAtlas_SMGA.

The model has 1374 reactions, 1341 metabolites and 1013 genes. Metabolites by compartment: cytosol_0 1093, extracellular_0 248.
The model file names no subsystems; reactions are grouped by the subsystem or pathway that their identifiers have in BiGG, VMH, KEGG or MetaCyc, so a group may be only a fragment of its pathway.

Subsystems (reactions, genes):
- Reactions with no subsystem: 316, 250
- Transport: 145, 220
- Exchange and demand reactions: 127, 0
- Purine metabolism: 77, 71
- Pyrimidine metabolism: 64, 37
- Fatty acid biosynthesis: 35, 21
- Glycine, serine and threonine metabolism: 29, 39
- Arginine and proline metabolism: 27, 45
- Porphyrin and chlorophyll metabolism: 23, 15
- Lipopolysaccharide biosynthesis: 21, 24
- Alanine, aspartate and glutamate metabolism: 20, 28
- Phenylalanine, tyrosine and tryptophan biosynthesis: 20, 18
- Fatty acid elongation: 19, 7
- Glycolysis / Gluconeogenesis: 17, 28
- Pentose phosphate pathway: 17, 19
- Amino sugar and nucleotide sugar metabolism: 17, 24
- Ubiquinone and other terpenoid-quinone biosynthesis: 17, 17
- Cysteine and methionine metabolism: 16, 14
- Histidine metabolism: 15, 14
- Nicotinate and nicotinamide metabolism: 14, 20
- Folate biosynthesis: 14, 15
- Vitamin B6 metabolism: 12, 9
- Pantothenate and CoA biosynthesis: 12, 9
- Lysine biosynthesis: 12, 8
- Terpenoid backbone biosynthesis: 12, 10
- Citrate cycle (TCA cycle): 11, 9
- Pyruvate metabolism: 11, 11
- Galactose metabolism: 11, 15
- Valine, leucine and isoleucine biosynthesis: 11, 11
- Thiamine metabolism: 10, 9
- Riboflavin metabolism: 9, 8
- Fatty Acid Degradation: 9, 7
- Glyoxylate and dicarboxylate metabolism: 9, 11
- Pentose and glucuronate interconversions: 9, 8
- One carbon pool by folate: 9, 7
- Starch and sucrose metabolism: 8, 6
- biotin biosynthesis I: 8, 10
- Methane metabolism: 7, 9
- Nitrogen metabolism: 7, 11
- Biotin metabolism: 7, 6
- Peptidoglycan biosynthesis: 7, 5
- Propanoate metabolism: 6, 10
- molybdenum cofactor biosynthesis: 6, 7
- Glycerophospholipid metabolism: 5, 5
- Glutathione metabolism: 5, 12
- superpathway of chorismate metabolism: 5, 4
- Streptomycin biosynthesis: 5, 1
- Phenylalanine metabolism: 4, 11
- Lysine degradation: 4, 3
- Fructose and mannose metabolism: 4, 4
- Valine, leucine and isoleucine degradation: 4, 5
- Carbon fixation in photosynthetic organisms: 3, 4
- Glycerolipid metabolism: 3, 8
- Sulfur metabolism: 3, 7
- D-Glutamine and D-glutamate metabolism: 3, 3
- glycerol-3-phosphate to cytochrome bo oxidase electron transfer: 2, 4
- Taurine and hypotaurine metabolism: 2, 3
- Carbon fixation pathways in prokaryotes: 2, 5
- aerobic respiration I (cytochrome c): 2, 10
- Lipid A-core biosynthesis (E. coli K-12): 2, 2
- Inositol phosphate metabolism: 2, 1
- Tryptophan metabolism: 2, 2
- adenosylcobalamin biosynthesis II (aerobic): 2, 1
- D-Alanine metabolism: 2, 3
- long-chain fatty acid activation: 2, 4
- beta-Alanine metabolism: 2, 3
- thiazole biosynthesis II (aerobic bacteria): 2, 2
- bis(guanylyl molybdenum cofactor) biosynthesis: 2, 1
- (aminomethyl)phosphonate degradation: 1, 1
- glycerol degradation I: 1, 1
- 1,3-propanediol biosynthesis (engineered): 1, 1
- superoxide radicals degradation: 1, 1
- ATP biosynthesis: 1, 9
- superpathway of methylglyoxal degradation: 1, 1
- sedoheptulose bisphosphate bypass: 1, 1
- pentose phosphate pathway (oxidative branch) I: 1, 1
- methanogenesis from H2 and CO2: 1, 2
- Biosynthesis of siderophore group nonribosomal peptides: 1, 4
- S-adenosyl-L-methionine cycle I: 1, 1
- superpathway of (Kdo)2-lipid A biosynthesis: 1, 1
- 2-deoxy-D-glucose 6-phosphate degradation: 1, 1
- spermine and spermidine degradation I: 1, 1
- sporopollenin precursors biosynthesis: 1, 1
- Cyanoamino acid metabolism: 1, 1
- L-lysine biosynthesis I: 1, 1
- superpathway of phospholipid biosynthesis I (bacteria): 1, 1
- Tyrosine metabolism: 1, 1
- rubber biosynthesis: 1, 1
- glycerol degradation V: 1, 1
- formaldehyde oxidation II (glutathione-dependent): 1, 2
- heterolactic fermentation: 1, 1
- Butanoate metabolism: 1, 4
- Biosynthesis of unsaturated fatty acids: 1, 1
- ophiobolin F biosynthesis: 1, 1
- enterobacterial common antigen biosynthesis: 1, 1
- L-ascorbate degradation I (bacterial, anaerobic): 1, 1
- Aminobenzoate degradation: 1, 3
- superpathway of histidine, purine, and pyrimidine biosynthesis: 1, 1
- 9-decynoate biosynthesis: 1, 5
- superpathway of purine nucleotides de novo biosynthesis II: 1, 1
- thiamine diphosphate biosynthesis I (E. coli): 1, 2
- base-degraded thiamine salvage: 1, 1
- L-lysine degradation VII: 1, 0
- prenylated FMNH2 biosynthesis: 1, 1
- biotin biosynthesis II: 1, 1
- thiazole biosynthesis I (facultative anaerobic bacteria): 1, 1
- guanylyl molybdenum cofactor biosynthesis: 1, 1
- pyruvate fermentation to acetate and lactate I: 1, 4
- S-methyl-5'-thioadenosine degradation III: 1, 2
- bis(tungstenpterin) cofactor biosynthesis: 1, 3
- methylerythritol phosphate pathway I: 1, 1
- UDP-N-acetyl-beta-L-fucosamine biosynthesis: 1, 1
- lipoate biosynthesis and incorporation III (Bacillus): 1, 1
- glycogen degradation I: 1, 1
- iron reduction and absorption: 1, 0

Biomass reaction GramNegativeBiomass auto biomass: 0.179456 L-Serine + 0.352233 L-Valine + 0.00280616 Ca2+ + 0.00280616 CoA + 0.0250106 core oligosaccharide lipid A + 0.0472019 L-Tryptophan + 0.00280616 TPP + 0.154519 L-Phenylalanine + 0.00280616 fe3 + 0.00280616 Menaquinone 8 + 0.00280616 NADP + 0.219088 L-Glutamine + 0.0311453 Stearoylcardiolipin (B. subtilis) + 0.127801 L-Methionine + 0.0792636 L-Histidine + 0.00280616 2-Demethylmenaquinone 8 + 0.00280616 Zn2+ + 0.0250106 Peptidoglycan polymer (n subunits) + 40.1102 ATP + 0.00280616 Mn2+ + 0.200831 L-Asparagine + 0.246697 L-Arginine + 0.211073 L-Threonine + 0.0841036 CTP + 0.0195795 dATP + 0.00280616 Cl- + 0.0908319 UTP + 0.00280616 Pyridoxal phosphate + 0.0311453 phosphatidylethanolamine dioctadecanoyl + 0.00280616 Spermidine + 0.200831 L-Aspartate + 0.0761465 L-Cysteine + 0.00280616 Heme + 0.00280616 S-Adenosyl-L-methionine + 0.0250106 Bactoprenyl diphosphate + 0.00280616 K+ + 35.5403 H2O + 0.00280616 ACP + Protein biosynthesis + 0.0124655 dCTP + 0.00280616 Ubiquinone-8 + 0.285438 L-Lysine + 0.00280616 Tetrahydrofolate + 0.00280616 Sulfate + 0.00280616 Mg + 0.00280616 Calomide + 0.00280616 Putrescine + 0.0195795 TTP + 0.0124655 dGTP + 0.50987 Glycine + 0.00280616 NAD + 0.00280616 Riboflavin + 0.219088 L-Glutamate + DNA replication + 0.120677 L-Tyrosine + 0.00280616 Fe2+ + 0.00280616 Siroheme + 0.375389 L-Leucine + 0.241799 L-Isoleucine + 0.00280616 GSH + 0.00280616 FAD + 0.00280616 Cu2+ + RNA transcription + 0.00280616 5-Methyltetrahydrofolate + 0.00280616 BIOT + 0.427934 L-Alanine + 0.00280616 Co2+ + 0.0311453 Phosphatidylglycerol dioctadecanoyl + 0.00280616 10-Formyltetrahydrofolate + 0.00280616 UDP-N-acetylglucosamine + 0.135407 GTP + 0.00280616 FMN + 0.184355 L-Proline => 0.00280616 apo-ACP + 0.484608 PPi + 0.00280616 Cobinamide + 40 H+ + 0.00280616 Dimethylbenzimidazole + Biomass + 40 ADP + 0.0250106 Peptidoglycan polymer (n-1 subunits) + 39.9972 Phosphate